Glycosylphosphatidylinositol (GPI)-anchor biosynthesis - Cariama cristata (Red-legged seriema)
KEGG pathway ccri00563
Organism: Cariama cristata (Red-legged seriema) (Eukaryotes > Animals > Birds > Cariamiformes)
Projected from a reference pathway through KEGG orthologs, so not all of it need apply to this organism.
Class: Metabolism > Glycan biosynthesis and metabolism

Cell surface proteins can be attached to the cell membrane via the glycolipid structure called glycosylphosphatidylinositol (GPI) anchor. Hundreds of GPI-anchored proteins have been identified in many eukaryotes ranging from protozoa and fungi to mammals. All protein-linked GPI anchors share a common core structure, characterized by the substructure Man (a1-4) GlcN (a1-6) myo-inositol-1P-lipid. Biosynthesis of GPI anchors proceeds in three stages: (i) preassembly of a GPI precursor in the ER membrane, (ii) attachment of the GPI to the C-terminus of a newly synthesized protein in the lumen of the ER, and (iii) lipid remodeling and/or carbohydrate side-chain modifications in the ER and the Golgi. Defects of GPI anchor biosynthesis gene result in a genetic disorder, paroxysmal nocturnal hemoglobinuria.

## GPI-anchor biosynthesis, core oligosaccharide (module M00065, partly present)
1. 1-Phosphatidyl-D-myo-inositol => (GlcNAc)1 (Ino-P)1. UDP-N-acetyl-D-glucosamine + 1-Phosphatidyl-D-myo-inositol <=> UDP + G00143 (R05916, EC 2.4.1.198). Catalysed by phosphatidylinositol N-acetylglucosaminyltransferase subunit A: PIGA (104160426); phosphatidylinositol N-acetylglucosaminyltransferase subunit H: PIGH (104169041); phosphatidylinositol N-acetylglucosaminyltransferase subunit Q: PIGQ (104163863); phosphatidylinositol N-acetylglucosaminyltransferase subunit P: PIGP (104160768); dolichol phosphate-mannose biosynthesis regulatory protein: DPM2 (104166321); phosphatidylinositol N-acetylglucosaminyltransferase subunit Y: PIGY (104169616).
2. (GlcNAc)1 (Ino-P)1 => (GlcN)1 (Ino-P)1. G00143 + H2O <=> G00144 + Acetate (R05917, EC 3.5.1.89). Catalysed by N-acetylglucosaminylphosphatidylinositol deacetylase: PIGL (104165515).
3. (GlcN)1 (Ino-P)1 => (GlcN)1 (Ino(acyl)-P)1. G00144 + Palmitoyl-CoA <=> G00145 + CoA (R05918, EC 2.3.-.-). Catalysed by glucosaminylphosphatidylinositol acyltransferase: PIGW (104154428).
4. (GlcN)1 (Ino(acyl)-P)1 => (GlcN)1 (Ino(acyl)-P)1 (Man)1. Dolichyl phosphate D-mannose + G00145 <=> Dolichyl phosphate + G00146 (R05919, EC 2.4.1.-). Catalysed by GPI mannosyltransferase 1 subunit M: PIGM (104164397); GPI mannosyltransferase 1 subunit X: PIGX (104154970).
5. (GlcN)1 (Ino(acyl)-P)1 (Man)1 <=> (GlcN)1 (Ino(acyl)-P)1 (Man)2. G00146 + Dolichyl phosphate D-mannose <=> G13128 + Dolichyl phosphate (R12350, EC 2.4.1.-). Catalysed by GPI mannosyltransferase 2: PIGV (104162635).
6. (GlcN)1 (Ino(acyl)-P)1 (Man)2 <=> (GlcN)1 (Ino(acyl)-P)1 (Man)2 (EtN)1 (P)1. Reaction R12351. No gene is listed for this step.
7. (GlcN)1 (Ino(acyl)-P)1 (Man)2 (EtN)1 (P)1 => (GlcN)1 (Ino(acyl)-P)1 (Man)3 (EtN)1 (P)1. Dolichyl phosphate D-mannose + G00148 <=> Dolichyl phosphate + G00149 (R05922, EC 2.4.1.-). Catalysed by GPI mannosyltransferase 3: PIGB (104166448).
8. (GlcN)1 (Ino(acyl)-P)1 (Man)3 (EtN)1 (P)1 => (GlcN)1 (Ino(acyl)-P)1 (Man)3 (EtN)2 (P)2. Phosphatidylethanolamine + G00149 <=> 1,2-Diacyl-sn-glycerol + G13044 (R08107, EC 2.7.-.-). Catalysed by GPI ethanolamine phosphate transferase 2/3 subunit F: PIGF (104166751); GPI ethanolamine phosphate transferase 3 subunit O: PIGO (104157556).
9. (GlcN)1 (Ino(acyl)-P)1 (Man)3 (EtN)2 (P)2 => (GlcN)1 (Ino(acyl)-P)1 (Man)3 (EtN)3 (P)3. Phosphatidylethanolamine + G13044 <=> 1,2-Diacyl-sn-glycerol + G13152 (R12702, EC 2.7.-.-). Catalysed by GPI ethanolamine phosphate transferase 2/3 subunit F: PIGF; ethanolamine phosphate transferase 2 subunit G: 104158888.

## GPI-anchor remodeling (module M00983, partly present)
1. C22970 => C22971. C22970 + H2O <=> C22971 + Hexadecanoic acid (R13398, EC 3.-.-.-). Catalysed by GPI inositol-deacylase: PGAP1 (104154847).
2. C22971 => C22963. C22971 + H2O <=> C22963 + Ethanolamine phosphate (R13399, EC 3.1.-.-). Catalysed by ethanolamine phosphate phosphodiesterase: MPPE1 (104167376).
3. C22963 => C22964. Reaction R13394. No gene is listed for this step.
4. C22964 => C22965. C22964 + Stearoyl-CoA <=> C22965 + CoA (R13396, EC 2.3.1.-). Catalysed by post-GPI attachment to proteins factor 2: PGAP2 (104162598).

## Further reactions
  (GlcN)1 (Ino-P)1 => 6-(alpha-D-glucosaminyl)-1D-myo-inositol. G00144 + H2O <=> 6-(alpha-D-glucosaminyl)-1D-myo-inositol + Phosphatidate (R06623, EC 3.1.4.50). Catalysed by glycosylphosphatidylinositol phospholipase D: GPLD1 (104167493).
  Dolichyl phosphate D-mannose + (GlcN)1 (Ino(acyl)-P)1 (Man)3 (EtN)1 (P)1 => (GlcN)1 (Ino(acyl)-P)1 (Man)4 (EtN)1 (P)1. Dolichyl phosphate D-mannose + G00149 <=> Dolichyl phosphate + G00140 (R07129, EC 2.4.1.-). Catalysed by GPI mannosyltransferase 4: PIGZ (104155154).
  (GlcN)1 (Ino(acyl)-P)1 (Man)4 (EtN)1 (P)1 + Phosphatidylethanolamine => (GlcN)1 (Ino(acyl)-P)1 (Man)4 (EtN)2 (P)2. Phosphatidylethanolamine + G00140 <=> 1,2-Diacyl-sn-glycerol + G00141 (R05923, EC 2.7.-.-). Catalysed by GPI ethanolamine phosphate transferase 2/3 subunit F: PIGF; GPI ethanolamine phosphate transferase 3 subunit O: PIGO.
  (GlcN)1 (Ino(acyl)-P)1 (Man)4 (EtN)2 (P)2 + Phosphatidylethanolamine => (GlcN)1 (Ino(acyl)-P)1 (Man)4 (EtN)3 (P)3. Phosphatidylethanolamine + G00141 <=> 1,2-Diacyl-sn-glycerol + G00151 (R05924, EC 2.7.-.-). Catalysed by GPI ethanolamine phosphate transferase 2/3 subunit F: PIGF; ethanolamine phosphate transferase 2 subunit G: 104158888.
  C22972 => Hexadecanoic acid + C22966. C22972 + H2O <=> C22966 + Hexadecanoic acid (R12687, EC 3.-.-.-). Catalysed by GPI inositol-deacylase: PGAP1.

## Other genes on the map
  PIGK (104167468): GPI-anchor transamidase [K05290]
  PIGS (104164271): LOW QUALITY PROTEIN: GPI transamidase component PIG-S [K05291]
  PIGT (104155445): GPI transamidase component PIG-T [K05292]
  PIGU (104157784): phosphatidylinositol glycan anchor biosynthesis class U protein [K05293]
